Mammalian disorder of sexual development
Pan troglodytes pathway, WikiPathways WP4842
This pathway was inferred from Homo sapiens pathway WP4842.gpml (WP4842_r135854) with a 93.0% conversion rate.
Classified as: ovarian dysfunction; granulosa cell; sexual dysfunction; signaling pathway; disorder of sexual development; Sertoli cell

Multiple genes in the genital ridge are of importance for the formation of the bipotential ridge. Several of these genes are WT1, EMX2, PBX1, and CBX2. After 7 weeks there is a differentiation between XY and XX gonads.

In the XX gonad, the absence of the gene SRY will result in the under expression of the SOX9 gene. This will have as a consequence that the SOX9 gene will not reach its threshold. Along with the expression of RSPO1 and WNT4, β-catenin is signalled and will lead to further inhibition of SOX9 and stimulation of FST and FOXL2. Both RSPO1 and WNT, as well as the combination of FST and FOXL2 are stimulated by NR5A1. This process will lead to the formation of the ovary due to the suppression of the formation of the testis, by inhibition of the genes. Due to the absence of androgens the female reproductive system can develop.

In the XY gonad the gene SRY is expressed in the pre-Sertoli cells leading to an upregulation of the SOX9 gene. In this upregulation NR5A1 has a promoting function to increase the SOX9 levels until it reaches its threshold level. once this level is reached a regulatory loop of FGF9 and PGD2 is activated to keep constant levels of SOX9. Another promoting factor of SOX9 is PGDS, this factor also stimulates the expression of SOX9. After the threshold levels are reached AMH is stimulated by SOX9. This stimulation is being catalysed by NR5A1, GATA4, WT1 and SOX8. AMH can then further stimulate AMHR2 and promote the regression of the Müllerian Ducts. AMH is possibly also involved in the suppression of genes involved in the formation of female structures, such as FOXL2 by DMRT1. When the Sertoli Cell is fully formed, it can induce the development of foetal Leydig cells via the DHH-pathway which produced INSL3. INSL3 is promoted by testosterone. Testosterone in itself is stimulated by NR5A1 and also stimulates the formation of 5-dihydrotestosterone (DHT). The stimulation of DHT is catalysed by SRD5A1. These factors together induce the formation of internal and external male genitalia.

How the pathway is wired (the order is not curated; it follows the arrows of the diagram):
1. PTGDS leads to SOX9
2. SOX9 leads to FGFR2
3. SOX9 stimulates DHH
4. SOX9 leads to AMH (catalysed by GATA4)
5. FGFR2 leads to SOX9
6. DHH stimulates INSL3
7. AMH leads to AMHR2
8. AMHR2 leads to Regression of paramesonephric ducts
9. (GATA4, RBFOX2, WT1) leads to SRY
10. SRY leads to SOX9 (catalysed by NR5A1)
11. PGD2 leads to SOX9
12. cell leads to Male internal genitalia
13. NR5A1 leads to Testosterone
14. Testosterone leads to INSL3
15. Testosterone leads to DHT (catalysed by SRD5A1)
16. DHT leads to Male external genitalia
17. cell -- cell
18. MAPK11 inhibits (RSPO1, WNT4)
19. MAPK11 inhibits SOX9
20. SOX9 inhibits FOXL2
21. RSPO1 inhibits SOX9
22. NR5A1 is converted to (RSPO1, WNT4)
23. NR5A1 leads to FST
24. WNT4 leads to CTNNB1
25. CTNNB1 inhibits SOX9
26. CTNNB1 is converted to (FST, FOXL2)
27. DMRT1 inhibits FOXL2

Also drawn, without a connecting line: FGF9; NR5A1; WT1; SOX8; EMX2; PBX1; CBX2

Members (24): SOX9, WT1, GATA4, AMH, FST, SOX8, CBX2, FOXL2, NR5A1, RBFOX2, DHH, DMRT1, RSPO1, CTNNB1, SRD5A1, WNT4, PBX1, PTGDS, SRY, FGFR2, AMHR2, FGF9, EMX2, MAPK11

Compounds: Testosterone (CHEBI:17347), PGD2 (CHEBI:15555), DHT (HMDB0006770)

Diagram labels: Testis; Sertoli cell; Genital ridge; Bipotential ridge; Ovary; Granulosa cell
Literature for components:
- FOXL2: PMID 24758178
- DMRT1: PMID 27915330
- CTNNB1: PMID 24758178, 27915330
- FGFR2: PMID 24758178
- FGF9: PMID 24758178
- MAPK11: PMID 24758178
References:
- Bashamboo A et al. (2016) Mechanism of Sex Determination in Humans: Insights from Disorders of Sex Development. Sex Dev. PMID 27915330
- Ostrer H (2014) Disorders of sex development (DSDs): an update. J Clin Endocrinol Metab. PMID 24758178
- Kyriakou, A et al. (2015) Disorders of sex development: advances in genetic diagnosis and challenges in management Dovepress, 10.2147/AGG.S53226. DOI 10.2147/AGG.S53226